# Glycine, serine and threonine metabolism - Cyclonatronum proteinivorum
KEGG pathway cprv00260
Organism: Cyclonatronum proteinivorum (Prokaryotes > Bacteria > Balneolota > Cyclonatronum)
Genes are placed on KEGG's reference pathway by orthology. The organism may not use every step.
Class: Metabolism > Amino acid metabolism

## Threonine biosynthesis, aspartate => homoserine => threonine (module M00018, complete in this genome)
(1) L-Aspartate => 4-Phospho-L-aspartate. ATP + L-Aspartate <=> ADP + 4-Phospho-L-aspartate (R00480, EC 2.7.2.4). Catalysed by aspartate kinase: CYPRO_0357; bifunctional aspartokinase / homoserine dehydrogenase 1: CYPRO_1958.
(2) 4-Phospho-L-aspartate => L-Aspartate 4-semialdehyde. L-Aspartate 4-semialdehyde + Orthophosphate + NADP+ <=> 4-Phospho-L-aspartate + NADPH + H+ (R02291, EC 1.2.1.11). Catalysed by aspartate-semialdehyde dehydrogenase: CYPRO_1319.
(3) L-Aspartate 4-semialdehyde <=> L-Homoserine. L-Homoserine + NAD+ <=> L-Aspartate 4-semialdehyde + NADH + H+ (R01773, EC 1.1.1.3). Catalysed by homoserine dehydrogenase: CYPRO_2328; bifunctional aspartokinase / homoserine dehydrogenase 1: CYPRO_1958. Alternatively: L-Homoserine + NADP+ <=> L-Aspartate 4-semialdehyde + NADPH + H+ (R01775, EC 1.1.1.3). Catalysed by homoserine dehydrogenase: CYPRO_2328; bifunctional aspartokinase / homoserine dehydrogenase 1: CYPRO_1958.
(4) L-Homoserine => O-Phospho-L-homoserine. ATP + L-Homoserine <=> ADP + O-Phospho-L-homoserine (R01771, EC 2.7.1.39). Catalysed by homoserine kinase: CYPRO_1959.
(5) O-Phospho-L-homoserine => L-Threonine. O-Phospho-L-homoserine + H2O <=> L-Threonine + Orthophosphate (R01466, EC 4.2.3.1). Catalysed by threonine synthase: CYPRO_0197, CYPRO_1960.

## Glycine cleavage system (module M00621, complete in this genome)
(1) Glycine + Lipoylprotein <=> [Protein]-S8-aminomethyldihydrolipoyllysine + CO2 (R03425, EC 1.4.4.2). Catalysed by glycine cleavage system P protein (glycine dehydrogenase): CYPRO_2315.
(2) [Protein]-S8-aminomethyldihydrolipoyllysine + Tetrahydrofolate <=> Dihydrolipoylprotein + 5,10-Methylenetetrahydrofolate + Ammonia (R04125, EC 2.1.2.10). Catalysed by glycine cleavage system T protein (aminomethyltransferase): CYPRO_1336.
(3) Dihydrolipoylprotein => Lipoylprotein. Dihydrolipoylprotein + NAD+ <=> Lipoylprotein + NADH + H+ (R03815, EC 1.8.1.4). Catalysed by dihydrolipoyl dehydrogenase: CYPRO_0545.
(4) From the substrate of step 2: Glycine + Tetrahydrofolate => Ammonia + 5,10-Methylenetetrahydrofolate. Glycine + Tetrahydrofolate + NAD+ <=> 5,10-Methylenetetrahydrofolate + Ammonia + CO2 + NADH + H+ (R01221, EC 1.4.1.27). Catalysed by glycine cleavage system P protein (glycine dehydrogenase): CYPRO_2315; dihydrolipoyl dehydrogenase: CYPRO_0545; glycine cleavage system T protein (aminomethyltransferase): CYPRO_1336; glycine cleavage system H protein: CYPRO_1171.

## Cysteine biosynthesis, homocysteine + serine => cysteine (module M00338, complete in this genome)
(1) L-Serine + L-Homocysteine => L-Cystathionine. L-Serine + L-Homocysteine <=> L-Cystathionine + H2O (R01290, EC 4.2.1.22). Catalysed by cystathionine beta-synthase: CYPRO_2128.
(2) L-Cystathionine <=> L-Cysteine. L-Cystathionine + H2O <=> L-Cysteine + Ammonia + 2-Oxobutanoate (R01001, EC 4.4.1.1). Catalysed by cystathionine gamma-lyase: CYPRO_0884.

## Serine biosynthesis, glycerate-3P => serine (module M00020, partly present)
(1) 3-Phospho-D-glycerate <=> 3-Phosphonooxypyruvate. 3-Phospho-D-glycerate + NAD+ <=> 3-Phosphonooxypyruvate + NADH + H+ (R01513, EC 1.1.1.95). Catalysed by D-3-phosphoglycerate dehydrogenase / 2-oxoglutarate reductase: CYPRO_1153.
(2) 3-Phosphonooxypyruvate <=> O-Phospho-L-serine. O-Phospho-L-serine + 2-Oxoglutarate <=> 3-Phosphonooxypyruvate + L-Glutamate (R04173, EC 2.6.1.52). Catalysed by phosphoserine aminotransferase: CYPRO_0753.
(3) O-Phospho-L-serine => L-Serine. Reaction R00582. No gene is listed for this step.

## Further reactions
* Glycine <=> L-Serine. 5,10-Methylenetetrahydrofolate + Glycine + H2O <=> Tetrahydrofolate + L-Serine (R00945, EC 2.1.2.1). Catalysed by glycine hydroxymethyltransferase: CYPRO_1235.
* L-Serine => Pyruvate. L-Serine <=> Pyruvate + Ammonia (R00220, EC 4.3.1.17, 4.3.1.19). Catalysed by L-serine dehydratase: CYPRO_2842; threonine dehydratase: CYPRO_0412.
* L-Threonine <=> Glycine. L-Threonine <=> Glycine + Acetaldehyde (R00751, EC 4.1.2.48). Catalysed by threonine aldolase: CYPRO_2008.
* Glycine <=> L-2-Amino-3-oxobutanoic acid. Acetyl-CoA + Glycine <=> CoA + L-2-Amino-3-oxobutanoic acid (R00371, EC 2.3.1.29). Catalysed by glycine C-acetyltransferase: CYPRO_1731.
* Aminoacetone => Methylglyoxal. Aminoacetone + H2O + Oxygen <=> Methylglyoxal + Ammonia + Hydrogen peroxide (R02529, EC 1.4.3.4). Catalysed by monoamine oxidase: CYPRO_0842.
* Glycine <=> L-Allothreonine. L-Allothreonine <=> Glycine + Acetaldehyde (R06171, EC 4.1.2.48). Catalysed by threonine aldolase: CYPRO_2008.
* L-Threonine => 2-Oxobutanoate. L-Threonine <=> 2-Oxobutanoate + Ammonia (R00996, EC 4.3.1.19). Catalysed by threonine dehydratase: CYPRO_0412.
* L-Serine => L-Cysteine. L-Serine + Hydrogen sulfide <=> L-Cysteine + H2O (R00891, EC 4.2.1.22). Catalysed by cystathionine beta-synthase: CYPRO_2128.
* L-Serine => Phosphatidylserine. CDP-diacylglycerol + L-Serine <=> CMP + Phosphatidylserine (R01800, EC 2.7.8.8). Catalysed by CDP-diacylglycerol---serine O-phosphatidyltransferase: CYPRO_1803.
* L-Serine => L-Tryptophan. L-Serine + Indoleglycerol phosphate <=> L-Tryptophan + D-Glyceraldehyde 3-phosphate + H2O (R02722, EC 4.2.1.20). Catalysed by tryptophan synthase alpha chain: CYPRO_1867; tryptophan synthase beta chain: CYPRO_1868.
* D-Glycerate => 2-Phospho-D-glycerate. D-Glycerate + ATP <=> 2-Phospho-D-glycerate + ADP (R08572, EC 2.7.1.165). Catalysed by glycerate 2-kinase: CYPRO_1634.
* 2-Phospho-D-glycerate <=> 3-Phospho-D-glycerate (R01518, EC 5.4.2.12). Catalysed by 2,3-bisphosphoglycerate-independent phosphoglycerate mutase: CYPRO_2689.

## Modules complete in this genome
* Cysteine biosynthesis, homocysteine + serine => cysteine (M00338)
* Threonine biosynthesis, aspartate => homoserine => threonine (M00018)
* Glycine cleavage system (M00621)
